One subsystem of iTO977_v1.00_raven (YeastsModels), a genome-scale metabolic model of Saccharomyces cerevisiae S288C: 17 reactions.

1. Phosphoacetylglucosamine mutase, EC 5.4.2.3
   N-acetyl-D-glucosamine 1-phosphate ⇌ N-acetyl-D-glucosamine 6-phosphate  (cytoplasm)

2. Glucosamine 6-phosphate N-acetyltransferase, EC 2.3.1.4
   D-glucosamine 6-phosphate + acetyl-CoA ⇌ N-acetyl-D-glucosamine 6-phosphate + coenzyme A  (cytoplasm)

3. Delta-1-pyrroline-5-carboxylate dehydrogenase, mitochondrial, EC 1.5.1.12
   L-glutamate 5-semialdehyde + NADP(+) → NADPH + glutamate  (mitochondrion)

4. UDP-N-acetylglucosamine pyrophosphorylase, EC 2.7.7.23
   N-acetyl-D-glucosamine 1-phosphate + UTP ⇌ UDP-N-acetyl-D-galactosamine + diphosphate  (cytoplasm)

5. Chitin synthase 1, EC 2.4.1.16
   UDP-N-acetyl-D-galactosamine → UDP + chitin  (cytoplasm)

6. Hypothetical enzyme
   (S)-1-pyrroline-5-carboxylate + NAD(+) → NADH + glutamate  (mitochondrion)

7. Glutamate decarboxylase, EC 4.1.1.15
   L-glutamate → CO2 + gamma-aminobutyrate  (cytoplasm)

8. 4-aminobutyrate aminotransferase, EC 2.6.1.19
   2-oxoglutarate + gamma-aminobutyrate → L-glutamate + succinate semialdehyde  (cytoplasm)

9. NAD-specific glutamate dehydrogenase, EC 1.4.1.2
   L-glutamate + NAD(+) → 2-oxoglutarate + NADH + NH3  (cytoplasm)

10. NADP-specific glutamate dehydrogenase 1, EC 1.4.1.4
   2-oxoglutarate + NADPH + NH3 → L-glutamate + NADP(+)  (cytoplasm)

11. Glutamine synthetase, EC 6.3.1.2
   ATP + L-glutamate + NH3 → ADP + L-glutamine + phosphate  (cytoplasm)

12. Glucosamine--fructose-6-phosphate aminotransferase [isomerizing], EC 2.6.1.16
   L-glutamine + beta-D-fructofuranose 6-phosphate → D-glucosamine 6-phosphate + L-glutamate  (cytoplasm)

13. Phosphoacetylglucosamine mutase, EC 5.4.2.3
   D-glucosamine 6-phosphate ⇌ D-glucosamine 1-phosphate  (cytoplasm)

14. Glucosamine-6-phosphate deaminase, EC 5.3.1.10
   D-glucosamine 6-phosphate → NH3 + beta-D-fructofuranose 6-phosphate  (cytoplasm)

15. Glutamate synthase [NADH], EC 1.4.1.14
   2-oxoglutarate + L-glutamine + NADH → 2 L-glutamate + NAD(+)  (cytoplasm)

16. Glutaminase A, EC 3.5.1.2
   L-glutamine → L-glutamate + NH3  (cytoplasm)

17. Succinate-semialdehyde dehydrogenase [NADP+], EC 1.2.1.16
   NADP(+) + succinate semialdehyde → NADPH + succinate  (cytoplasm)

Subsystem: Glutamate metabolism (aminosugars metabolism)